Transport, Outer Membrane in Methylophaga nitratireducenticrescens JAM1
Subsystem of EMBL GEMs Methylophaga nitratireducenticrescens JAM1, a genome-scale metabolic model of Methylophaga nitratireducenticrescens JAM1. It holds 23 reactions and 13 genes.
The model file names no subsystems; reactions are grouped by the subsystem or pathway that their identifiers have in BiGG, VMH, KEGG or MetaCyc, so a group may be only a fragment of its pathway.

reaction | equation | compartment | EC | gene rule | PMID
Catechol transport via diffusion  extracellular to periplasm | Catechol [extracellular space] <-> Catechol [periplasm] | several | - | - | -
Chloramphenicol transport via TolC system | Chloramphenicol [periplasm] + H+ [periplasm] -> H+ [cytosol] + Chloramphenicol [extracellular space] | several | - | (WP_014705376.1 and WP_014705377.1 and WP_014706090.1) or (WP_014705376.1 and WP_014706090.1 and WP_014708047.1) | -
Fatty acid (dodecanoate) transport via facilitated irreversible diffusion (extracellular to periplasm) | Dodecanoate (n-C12:0) [extracellular space] -> Dodecanoate (n-C12:0) [periplasm] | several | - | WP_014707371.1 | -
Doxorubicin transport via TolC system | Doxorubicin [periplasm] + H+ [periplasm] -> H+ [cytosol] + Doxorubicin [extracellular space] | several | - | (WP_014705376.1 and WP_014705377.1 and WP_014706090.1) or (WP_014705376.1 and WP_014706090.1 and WP_014708047.1) | -
Fe-enterobactin transport via ton system (extracellular) | Fe-enterobactin [extracellular space] + H+ [periplasm] -> H+ [cytosol] + Fe-enterobactin [periplasm] | several | - | (WP_014707998.1 and WP_014707999.1 and WP_084227502.1) or (WP_014705438.1 and WP_014706102.1 and WP_014707998.1 and WP_014707999.1) | -
Fusidic acid transport via TolC system | Fusidic acid [periplasm] + H+ [periplasm] -> H+ [cytosol] + Fusidic acid [extracellular space] | several | - | (WP_014705376.1 and WP_014705377.1 and WP_014706090.1) or (WP_014705376.1 and WP_014706090.1 and WP_014708047.1) | -
Guanine transport via diffusion (extracellular to periplasm) | Guanine [extracellular space] <-> Guanine [periplasm] | several | - | WP_014705913.1 or WP_014708089.1 | -
Hexadecanoate transport via facilitated irreversible diffusion (extracellular to periplasm) | Hexadecanoate (n-C16:0) [extracellular space] -> Hexadecanoate (n-C16:0) [periplasm] | several | - | WP_014707371.1 | -
Hexadecenoate transport via facilitated irreversible diffusion (extracellular to periplasm) | Hexadecenoate (n-C16:1) [extracellular space] -> Hexadecenoate (n-C16:1) [periplasm] | several | - | WP_014707371.1 | -
KDO(2)-lipid IV A transport via vector (periplasm to extracellular) | KDO(2)-lipid IV(A) [periplasm] -> KDO(2)-lipid IV(A) [extracellular space] | several | - | - | -
Minocycline transport via TolC system | H+ [periplasm] + Minocycline [periplasm] -> H+ [cytosol] + Minocycline [extracellular space] | several | - | (WP_014705376.1 and WP_014705377.1 and WP_014706090.1) or (WP_014705376.1 and WP_014706090.1 and WP_014708047.1) | -
Octadecanoate transport via facilitated irreversible diffusion (extracellular to periplasm) | Octadecanoate (n-C18:0) [extracellular space] -> Octadecanoate (n-C18:0) [periplasm] | several | - | WP_014707371.1 | -
Octadecenoate (n-C18:1) transport via facilitated irreversible diffusion (extracellular to periplasm) | Octadecenoate (n-C18:1) [extracellular space] -> Octadecenoate (n-C18:1) [periplasm] | several | - | WP_014707371.1 | -
Protoheme transport irreversible out via diffusion (periplasm to extracellular) | Protoheme [periplasm] -> Protoheme [extracellular space] | several | - | - | -
Salmochelin S4 Fe III transport via ton system extracellular | H+ [periplasm] + Salmochelin-S4-Fe-III [extracellular space] -> H+ [cytosol] + Salmochelin-S4-Fe-III [periplasm] | several | - | (WP_014705438.1 and WP_014706102.1 and WP_014707998.1 and WP_014707999.1) or (WP_014706102.1 and WP_014707998.1 and WP_014707999.1 and WP_084227441.1) | -
Toluene  outer membrane porin transport | Toluene [extracellular space] <-> Toluene [periplasm] | several | - | WP_014705913.1 or WP_014708089.1 | -
Tetradecanoate transport via facilitated irreversible diffusion (extracellular to periplasm) | Tetradecanoate (n-C14:0) [extracellular space] -> Tetradecanoate (n-C14:0) [periplasm] | several | - | WP_014707371.1 | -
Tetradecenoate transport via facilitated irreversible diffusion (extracellular to periplasm) | Tetradecenoate (n-C14:1) [extracellular space] -> Tetradecenoate (n-C14:1) [periplasm] | several | - | WP_014707371.1 | -
Tetracycline transport via TolC system | H+ [periplasm] + Tetracycline [periplasm] -> H+ [cytosol] + Tetracycline [extracellular space] | several | - | (WP_014705376.1 and WP_014705377.1 and WP_014706090.1) or (WP_014705376.1 and WP_014706090.1 and WP_014708047.1) | -
Novobiocin transport via diffusion (extracellular to periplasm) | Novobiocin [extracellular space] <-> Novobiocin [periplasm] | several | - | none (spontaneous) | -
Novobiocin transport via TolC system | H+ [periplasm] + Novobiocin [periplasm] -> H+ [cytosol] + Novobiocin [extracellular space] | several | - | (WP_014705376.1 and WP_014705377.1 and WP_014706090.1) or (WP_014705376.1 and WP_014706090.1 and WP_014708047.1) | -
Rifampin transport via diffusion (extracellular to periplasm) | Rifampin [extracellular space] <-> Rifampin [periplasm] | several | - | none (spontaneous) | -
Rifampin transport via TolC system | H+ [periplasm] + Rifampin [periplasm] -> H+ [cytosol] + Rifampin [extracellular space] | several | - | (WP_014705376.1 and WP_014705377.1 and WP_014706090.1) or (WP_014705376.1 and WP_014706090.1 and WP_014708047.1) | -